UMP biosynthesis via salvage pathway in Psychrobacillus insolitus

Class: Pyrimidine metabolism. Proteins placed by automatic annotation (unreviewed entries).

Sub-pathway: UMP from uracil
Step 1 of 1: uracil phosphoribosyltransferase (EC 2.4.2.9). Genes: upp (C7437_102346, A0A2W7MJ42)
  UMP + diphosphate = 5-phospho-alpha-D-ribose 1-diphosphate + uracil [RHEA:13017]

Sub-pathway: UMP from uridine
Step 1 of 1: uridine/cytidine kinase (EC 2.7.1.48). Genes: udk (C7437_101247, A0A2W7MKW8)
  uridine + ATP = UMP + ADP + H(+) [RHEA:16825]
  cytidine + ATP = CMP + ADP + H(+) [RHEA:24674]
